EMBL GEMs Rickettsia conorii str Malish 7: Nucleotide Salvage Pathway
Organism: Rickettsia conorii str Malish 7
44 reactions and 16 genes.
The model file names no subsystems; reactions are grouped by the subsystem or pathway that their identifiers have in BiGG, VMH, KEGG or MetaCyc, so a group may be only a fragment of its pathway.

reaction | equation | compartment | EC | gene rule | PMID
Adenylate kinase | AMP + ATP <=> 2 ADP | cytosol | 2.7.4.3 | WP_010977577.1 | -
Adentylate kinase (GTP) | AMP + GTP <=> ADP + GDP | cytosol | 2.7.4.4 | WP_010977577.1 | -
Adenosine kinase | Adenosine + ATP => ADP + AMP + H+ | cytosol | 2.7.1.74 | WP_010977577.1 | -
ATP amine hydrolysis (spontaneous) | ATP + H+ + H2O => ITP + Ammonium | cytosol | 3.5.4.18 | none (spontaneous) | -
Adentylate kinase (ITP) | AMP + ITP <=> ADP + IDP | cytosol | - | WP_010977577.1 | -
Nucleoside triphosphate pyrophosphorylase (itp) | H2O + ITP => H+ + IMP + Diphosphate | cytosol | 3.6.1.8 | WP_010977400.1 | -
Cytosine deaminase | Cytosine + H+ + H2O => Ammonium + Uracil | cytosol | 3.5.4.1 | - | -
Cytidylate kinase (CMP) | ATP + CMP <=> ADP + CDP | cytosol | 2.7.4.25 | WP_010977366.1 or WP_041471756.1 | -
Nucleoside-diphosphate kinase (ATP:CDP) | ATP + CDP <=> ADP + CTP | cytosol | 2.7.4.6 | WP_010976767.1 | -
Nucleoside triphosphate pyrophosphorylase (ctp) | CTP + H2O => CMP + H+ + Diphosphate | cytosol | 3.6.1.8 | WP_010977400.1 | -
Ribonucleoside-diphosphate reductase (CDP) | CDP + Reduced thioredoxin => DCDP + H2O + Oxidized thioredoxin | cytosol | 1.17.4.1 | WP_010977274.1 | -
Cytidylate kinase (dCMP) | ATP + DCMP <=> ADP + DCDP | cytosol | 2.7.4.25 | WP_010977366.1 or WP_041471756.1 | -
Nucleoside-diphosphate kinase (ATP:dCDP) | ATP + DCDP <=> ADP + DCTP | cytosol | 2.7.4.6 | WP_010976767.1 | -
DCTP deaminase | DCTP + H+ + H2O => DUTP + Ammonium | cytosol | 3.5.4.13 | WP_004996797.1 | -
DUTP diphosphatase | DUTP + H2O => DUMP + H+ + Diphosphate | cytosol | 3.6.1.23 | WP_010977182.1 or WP_010977400.1 | -
Uridylate kinase (dUMP) | ATP + DUMP <=> ADP + DUDP | cytosol | 2.7.4.9 | WP_010977625.1 or WP_041471756.1 | -
Nucleoside-diphosphate kinase (ATP:dUDP) | ATP + DUDP <=> ADP + DUTP | cytosol | 2.7.4.6 | WP_010976767.1 | -
Nucleoside triphosphate pyrophosphorylase (dctp) | DCTP + H2O => DCMP + H+ + Diphosphate | cytosol | 3.6.1.65 | WP_010977400.1 | -
Diguanylate cyclase | 2 GTP => 2 Diphosphate + Cyclic diguanosine monophosphate | cytosol | - | WP_010976784.1 or WP_010976979.1 or WP_010976985.1 or WP_010977456.1 | -
GTP diphosphohydrolase | GTP + 2 H2O => GMP + 2 H+ + 2 Phosphate | cytosol | 3.6.1.5 | WP_010977074.1 | -
Guanylate kinase (GMP:ATP) | ATP + GMP <=> ADP + GDP | cytosol | 2.7.4.8 | WP_010977760.1 | -
Linear diguanylate phosphodiesterase | H2O + 5-Phosphoguanylyl(3->5)guanosine => 2 GMP + H+ | cytosol | - | - | -
Nucleoside-diphosphate kinase (ATP:GDP) | ATP + GDP <=> ADP + GTP | cytosol | 2.7.4.6 | WP_010976767.1 | -
Nucleoside-diphosphate kinase (ATP:UDP) | ATP + UDP <=> ADP + UTP | cytosol | 2.7.4.6 | WP_010976767.1 | -
Nucleoside triphosphate pyrophosphorylase (utp) | H2O + UTP => H+ + Diphosphate + UMP | cytosol | 3.6.1.8 | WP_010977400.1 | -
UMP kinase | ATP + UMP <=> ADP + UDP | cytosol | 2.7.4.4 | WP_010977366.1 or WP_041471756.1 | -
Nucleoside triphosphate pyrophosphorylase (gtp) | GTP + H2O => GMP + H+ + Diphosphate | cytosol | 3.6.1.8 | WP_010977400.1 | -
Nucleoside triphosphate pyrophosphorylase (atp) | ATP + H2O => AMP + H+ + Diphosphate | cytosol | 3.6.1.8 | WP_010977400.1 | -
Purine-nucleoside phosphorylase (Deoxyadenosine) | Deoxyadenosine + Phosphate <=> 2-Deoxy-D-ribose 1-phosphate + Adenine | cytosol | 2.4.2.1 | - | -
Purine-nucleoside phosphorylase (Deoxyguanosine) | Deoxyguanosine + Phosphate <=> 2-Deoxy-D-ribose 1-phosphate + Guanine | cytosol | 2.4.2.4 | - | -
Adenine deaminase | Adenine + H+ + H2O => Hypoxanthine + Ammonium | cytosol | 3.5.4.2 | - | -
Ribonucleoside-diphosphate reductase (ADP) | ADP + Reduced thioredoxin => DADP + H2O + Oxidized thioredoxin | cytosol | 1.17.4.1 | WP_010977274.1 | -
Deoxyadenylate kinase | ATP + DAMP <=> ADP + DADP | cytosol | 2.7.4.3 | WP_010977577.1 | -
Nucleoside-diphosphate kinase (ATP:dADP) | ATP + DADP <=> ADP + DATP | cytosol | 2.7.4.6 | WP_010976767.1 | -
Nucleoside triphosphate pyrophosphorylase (datp) | DATP + H2O => DAMP + H+ + Diphosphate | cytosol | 3.6.1.19 | WP_010977400.1 | -
Ribonucleoside-diphosphate reductase (GDP) | GDP + Reduced thioredoxin => DGDP + H2O + Oxidized thioredoxin | cytosol | 1.17.4.1 | WP_010977274.1 | -
Deoxyguanylate kinase (dGMP:ATP) | ATP + DGMP <=> ADP + DGDP | cytosol | 2.7.4.8 | WP_010977760.1 | -
Nucleoside-diphosphate kinase (ATP:dGDP) | ATP + DGDP <=> ADP + DGTP | cytosol | 2.7.4.6 | WP_010976767.1 | -
Nucleoside triphosphate pyrophosphorylase (dgtp) | DGTP + H2O => DGMP + H+ + Diphosphate | cytosol | 3.6.1.19 | WP_010977400.1 | -
Nucleoside triphosphate tripolyhydrolase | DGTP + H2O => Deoxyguanosine + Inorganic triphosphate | cytosol | 3.1.5.1 | WP_010976778.1 | -
Ribonucleoside-diphosphate reductase (UDP) | Reduced thioredoxin + UDP => DUDP + H2O + Oxidized thioredoxin | cytosol | 1.17.4.1 | WP_010977274.1 | -
DTMP kinase | ATP + DTMP <=> ADP + DTDP | cytosol | 2.7.4.9 | WP_010977625.1 | -
Nucleoside-diphosphate kinase (ATP:dTDP) | ATP + DTDP <=> ADP + DTTP | cytosol | 2.7.4.6 | WP_010976767.1 | -
Nucleoside triphosphate pyrophosphorylase (dttp) | DTTP + H2O => DTMP + H+ + Diphosphate | cytosol | 3.6.1.19 | WP_010977400.1 | -

Genes: WP_010977577.1, WP_010977366.1, WP_041471756.1, WP_004996797.1, WP_010977760.1, WP_010976784.1, WP_010976979.1, WP_010976985.1, WP_010977456.1, WP_010977625.1, WP_010977182.1, WP_010977400.1, WP_010977074.1, WP_010976767.1, WP_010976778.1, WP_010977274.1